# Quorum sensing - Dinoroseobacter shibae
KEGG pathway dsh02024
Organism: Dinoroseobacter shibae (Prokaryotes > Bacteria > Alphaproteobacteria > Dinoroseobacter)
Derived from the reference map by orthology, which does not show that the pathway is active here.
Class: Cellular Processes > Cellular community - prokaryotes

[Interactions and regulation (reference wiring, genes placed by orthology)]
  Dshi_2851 [raiI]/Dshi_4152 [raiI] is linked to Dshi_2852 [raiR] via N-Hexanoyl-L-homoserine lactone/N-Heptanoylhomoserine lactone/N-Octanoyl-L-homoserine lactone.
  Dshi_2852 [raiR] induces expression of Dshi_2851 [raiI]/Dshi_4152 [raiI].
  Dshi_1815 [cciR] represses expression of luxI and Dshi_1815 [cciR].
  Dshi_1815 [cciR] acts indirectly on Dshi_2503 [bapA].
  Dshi_3110 [crp] induces expression of Dshi_1703 [zur].

[Genes]
  hfq (Dshi_1567): putative protein Hfq [K03666]
  trpE (Dshi_1796): anthranilate synthase component 1 [K01657; EC 4.1.3.27]
  trpG (Dshi_1798): anthranilate synthase component II [K01658; EC 4.1.3.27]
  luxI (Dshi_0312): N-acyl-L-homoserine lactone synthetase-like protein [K13061; EC 2.3.1.184]
  aroH (Dshi_1526): phospho-2-dehydro-3-deoxyheptonate aldolase [K01626; EC 2.5.1.54]
  Dshi_2745: uncharacterized isomerase [K06998; EC 5.3.3.17]
  Dshi_1819: putative transcriptional regulator [K07782]
  luxR1 (Dshi_0311): transcriptional regulator [K07782]
  Dshi_2851: autoinducer synthetase [K20249; EC 2.3.1.184]
  Dshi_4152: autoinducer synthesis protein [K20249; EC 2.3.1.184]
  Dshi_2852: transcriptional regulator [K25873]
  Dshi_1052: spermidine/putrescine-binding periplasmic protein-like protein [K02055]
  Dshi_0862: extracellular ligand-binding receptor [K01999]
  Dshi_1522: putative periplasmic ligand-binding protein [K01999]
  livK (Dshi_0380): high-affinity branched-chain amino acid transport system periplasmic binding protein livK [K01999]
  Dshi_3724: extracellular ligand-binding receptor [K01999]
  Dshi_1977: periplasmic binding protein [K01999]
  Dshi_1404: branched-chain amino acid ABC transporter [K01999]
  Dshi_0861: inner-membrane translocator [K01997]
  Dshi_1518: hypothetical protein [K01997]
  livH (Dshi_0376): high-affinity branched-chain amino acid transport system permease protein livH [K01997]
  Dshi_1979: putative branched-chain amino acid transport system / permease component [K01997]
  Dshi_1403: inner-membrane translocator [K01997]
  Dshi_3725: inner-membrane translocator [K01997]
  livM (Dshi_0379): high-affinity branched-chain amino acid transport system permease protein livM [K01998]
  Dshi_0860: inner-membrane translocator [K01998]
  Dshi_1517: hypothetical protein [K01998]
  Dshi_1978: putative branched-chain amino acid transport system / permease component [K01998]
  Dshi_3726: inner-membrane translocator [K01998]
  Dshi_0859: ABC transporter related [K01995]
  Dshi_1521: putative high-affinity branched-chain amino acid transport ATP-binding protein [K01995]
  livG (Dshi_0375): high-affinity branched-chain amino acid transport ATP-binding protein livG [K01995]
  Dshi_1981: putative branched-chain amino acid transport ATP-binding protein [K01995]
  Dshi_1401: ABC transporter related [K01995]
  Dshi_3727: ABC transporter [K01995]
  livF1 (Dshi_0381): high-affinity branched-chain amino acid transport ATP-binding protein livF [K01996]
  Dshi_0858: ABC transporter related [K01996]
  livF2 (Dshi_1520): high-affinity branched-chain amino acid transport ATP-binding protein [K01996]
  Dshi_1400: ABC transporter related [K01996]
  Dshi_1980: putative high-affinity branched-chain amino acid transport ATP-binding protein [K01996]
  Dshi_3728: ABC transporter [K01996]
  Dshi_1815: putative transcriptional regulator [K19731]
  Dshi_2503: hypothetical protein [K20276]
  fadD4 (Dshi_1000): AMP-dependent synthetase and ligase [K01897; EC 6.2.1.3]
  fadD3 (Dshi_0373): acyl-CoA synthetase [K01897; EC 6.2.1.3]
  Dshi_3110: cyclic nucleotide-binding protein [K10914]
  Dshi_1703: putative zinc uptake regulation protein [K09823]
  ribA (Dshi_0039): GTP cyclohydrolase II [K01497; EC 3.5.4.25]
  ribD (Dshi_2256): riboflavin biosynthesis protein [K11752; EC 3.5.4.26, 1.1.1.193]
  Dshi_3013: protein of unknown function DUF606 [K09936]
  Dshi_2693: conserved hypothetical protein [K09936]
  Dshi_0872: extracellular solute-binding protein family 5 [K02035]
  Dshi_0877: 4-phytase [K02035]
  Dshi_1490: extracellular solute-binding protein family 5 [K02035]
  Dshi_1545: putative extracellular solute-binding protein [K02035]
  Dshi_2595: putative extracellular solute-binding protein [K02035]
  Dshi_3011: ABC transporter related [K02035]
  Dshi_3792: extracellular solute-binding protein family 5 [K02035]
  Dshi_3552: extracellular solute-binding protein family 5 [K02035]
  Dshi_0881: binding-protein-dependent transport systems inner membrane component [K02033]
  Dshi_1489: binding-protein-dependent transport systems inner membrane component [K02033]
  Dshi_3793: inner-membrane translocator [K02033]
  Dshi_2598: binding-protein-dependent transport system permease [K02033]
  Dshi_3010: ABC transporter related [K02033]
  Dshi_0882: binding-protein-dependent transport systems inner membrane component [K02034]
  Dshi_1488: binding-protein-dependent transport systems inner membrane component [K02034]
  Dshi_3794: inner-membrane translocator [K02034]
  Dshi_2599: binding-protein-dependent transport system permease [K02034]
  Dshi_3009: ABC transporter related [K02034]
  Dshi_1487: oligopeptide/dipeptide ABC transporter [K02031]
  Dshi_3796: ABC transporter [K02031]
  Dshi_2596: ABC transporter [K02031]
  Dshi_3008: ABC transporter related [K02031]
  Dshi_0884: oligopeptide/dipeptide ABC transporter [K02031]
  Dshi_2597: ABC transporter [K02032]
  Dshi_3795: ABC transporter [K02032]
  yidC (Dshi_0328): preprotein translocase subunit [K03217]
  secE (Dshi_0258): preprotein translocase, SecE subunit [K03073]
  Dshi_2743: putative preprotein translocase [K03075]
  Dshi_1065: hypothetical protein [K03075]
  Dshi_0305: preprotein translocase, SecY subunit [K03076]
  yajC (Dshi_1860): preprotein translocase subunit [K03210]
  secA (Dshi_3567): preprotein translocase subunit secA [K03070; EC 7.4.2.8]
  Dshi_2725: hypothetical protein [K03110]
  secB (Dshi_3447): protein-export protein SecB [K03071]
  ffh (Dshi_0353): signal recognition particle protein [K03106; EC 3.6.5.4]
